hsa-miR-483-5p
Organism: Homo sapiens
Evidence: text mining, prediction, high-throughput screens or automatic expansion of pathway diagrams; not curated as such by hand
Identifier: MIMAT0004761

Text-mined or predicted regulation:
Transcription factors without a cited paper, each regulates transcription of hsa-miR-483-5p: FOSL2, FOXA1, HEY1, JUND, MYC [ENCODE]